Lipopolysaccharide biosynthesis in Duganella phyllosphaerae

Class: Bacterial outer membrane biogenesis. Proteins placed by automatic annotation (unreviewed entries).

Member: 3-deoxy-8-phosphooctulonate synthase (EC 2.5.1.55). Genes: kdsA (DUPY_26730, A0A1E7WKY6)
  D-arabinose 5-phosphate + phosphoenolpyruvate + H2O = 3-deoxy-alpha-D-manno-2-octulosonate-8-phosphate + phosphate [RHEA:14053]
